UMP biosynthesis via de novo pathway in Flavobacterium bizetiae

Class: Pyrimidine metabolism. Proteins placed by automatic annotation (unreviewed entries).

Sub-pathway: (S)-dihydroorotate from bicarbonate
Step 1 of 3: carbamoyl-phosphate synthase (glutamine-hydrolyzing) (EC 6.3.5.5); glutaminase (EC 3.5.1.2). Genes: carA (FLA105534_03024, A0A6J4GMF7)
  hydrogencarbonate + L-glutamine + 2 ATP + H2O = carbamoyl phosphate + L-glutamate + 2 ADP + phosphate + 2 H(+) [RHEA:18633]
  L-glutamine + H2O = L-glutamate + NH4(+) [RHEA:15889]
Step 2 of 3: aspartate carbamoyltransferase (EC 2.1.3.2). Genes: pyrB (FLA105534_00589, A0A6J4G969)
  carbamoyl phosphate + L-aspartate = N-carbamoyl-L-aspartate + phosphate + H(+) [RHEA:20013]

Sub-pathway: orotate from (S)-dihydroorotate (quinone route)
Step 1 of 1: dihydroorotate dehydrogenase (quinone) (EC 1.3.5.2). Genes: pyrD (FLA105534_00235, A0A6J4G8G8)
  (S)-dihydroorotate + a quinone = orotate + a quinol [RHEA:30187]

Sub-pathway: UMP from orotate
Step 1 of 2: orotate phosphoribosyltransferase (EC 2.4.2.10). Genes: pyrE (FLA105534_03949, A0A6J4GT42)
  orotidine 5'-phosphate + diphosphate = orotate + 5-phospho-alpha-D-ribose 1-diphosphate [RHEA:10380]
Step 2 of 2: orotidine-5'-phosphate decarboxylase (EC 4.1.1.23). Genes: pyrF (FLA105534_02333, A0A6J4GI28)
  orotidine 5'-phosphate + H(+) = UMP + CO2 [RHEA:11596]
